# RAB30
Organism: Homo sapiens
Evidence: text mining, prediction, high-throughput screens or automatic expansion of pathway diagrams; not curated as such by hand
Identifier: Q15771
Protein name: Ras-related protein Rab-30

Text-mined or predicted regulation:
1. Transcription factors without a cited paper, each regulates transcription of RAB30: BACH2, IRF4, MAFB, MEF2B, MYOD1, NR2C2, RELB, RXRA, SOX13, TBX21, ZNF207 [ReMap, DoRothEA confidence D]; CEBPA, CTCF, ETS1, FOXA1, HNF4A, SPI1, STAT1, TFAP2C [PAZAR, DoRothEA confidence D]; ESR1 [JASPAR, PAZAR, ReMap, DoRothEA confidence B]; FOS [JASPAR, PAZAR, DoRothEA confidence C]; FOXM1 [HOCOMOCO, ReMap, DoRothEA confidence C]; GATA2 [HOCOMOCO, JASPAR, PAZAR, DoRothEA confidence C]; GATA3 [HOCOMOCO, PAZAR, DoRothEA confidence C]; JUN, JUND, SIX5 [ENCODE-proximal]; MITF [ARACNe-GTEx, PAZAR, DoRothEA confidence D]